glycine biosynthesis

Organism: Kalanchoe fedtschenkoi
Source: KfedtschenkoiCyc enzyme list, placed on PMN pathways by enzyme name (computationally predicted pathway/genome database)

Identifier: GLYSYN2-PWY
Pathway class: Glycine Biosynthesis
Linked pathways: L-threonine -> L-threonine biosynthesis; L-serine -> L-serine biosynthesis I
Evidence in the reference record: computational

Summary (from the reference record of this pathway):
In plants, glycine can be generated from at least three routes. One involves serine hydroxymethyltransferase. Serine hydroxymethyltransferase catalyzes a reversible reaction, the interconversion of serine and glycine. The reaction equilibrium slightly favors glycine production. In leaves, during photorespiration when the high concentration of glycine is produced, the reaction is driven towards serine biosynthesis. In roots and other non-photorespiratory tissues, the enzyme more likely contributes to glycine biosynthesis. The Arabidopsis genome has at least five predicted serine hydroxymethyltransferase genes. Two of them have mitochondrial targeting signals, and the other three don't have any organelle targeting signals and probably cytosolic[PMID 10806255]. However, their molecular functions and in vivo roles remain to be characterized. Another route of glycine biosynthesis is via threonine aldolase, which converts threonine to glycine and acetaldehyde. There are two genes in Arabidopsis encoding functional threonine aldolase. Knock-out mutants of THA1 have a 50-fold buildup of threonine and a 50% decrease of glycine content in seedlings. Knock-out mutants of THA2 is lethal. The THA2 mutant can be rescued by overproduction of threonine deaminase, another route of threonine degradation, indicating that over-accumulation of threonine rather than the decrease of glycine causes the lethal phenotype. It also indicates that glycine production via the threonine aldolase route is not essential in Arabidopsis[PMID 17172352]. Glycine can also be produced from glyoxylate by glyoxylate aminotransferase. There are at least two distinct types of glyoxylate aminotransferase activities in plants. One has primarily serine:glyoxylate aminotransferase activity, the other exhibits primarily glutamate:glyoxylate aminotransferase activity. In Arabidopsis, a single gene, AGT1, encodes the former enzyme, whereas two genes AOAT1 (GGAT1) and AOAT2 (GGAT2) are responsible for the later enzyme activity. Mutations of AGT1 or AOAT1 indicate that both genes are important for photorespiration in the peroxisome[PMID 11309139, 12631323].

Reactions in order:
1. L-glutamate + glyoxylate <=> 2-oxoglutarate + glycine (EC 2.6.1.4; GLYCINE-AMINOTRANSFERASE-RXN)
   enzyme: glycine transaminase, encoded by Kaladp0011s0812, Kaladp0034s0065, Kaladp0024s0104, Kaladp0037s0294
2. glyoxylate + L-serine <=> glycine + hydroxypyruvate (EC 2.6.1.45; SERINE-GLYOXYLATE-AMINOTRANSFERASE-RXN)
   enzyme: serine-glyoxylate aminotransferase, encoded by Kaladp0011s0812, Kaladp0037s0294
3. L-threonine <=> glycine + acetaldehyde (EC 4.1.2.48, 4.1.2.5; THREONINE-ALDOLASE-RXN)
   enzyme: threonine aldolase, encoded by Kaladp0050s0012
4. L-serine + a tetrahydrofolate <=> glycine + a 5,10-methylenetetrahydrofolate + H2O (EC 2.1.2.1; GLYOHMETRANS-RXN)
   enzyme: 5,10-methylenetetrahydrofolate:glycine hydroxymethyltransferase, encoded by Kaladp0047s0222, Kaladp0047s0154, Kaladp0042s0380, Kaladp0011s0107, Kaladp0088s0019, Kaladp0089s0049, Kaladp0081s0049, Kaladp0372s0001, Kaladp0607s0005, Kaladp0674s0015, Kaladp0045s0170, Kaladp0038s0036, Kaladp0662s0002, Kaladp0044s0044

Genes (19): Kaladp0011s0812, Kaladp0034s0065, Kaladp0024s0104, Kaladp0037s0294, Kaladp0050s0012, Kaladp0047s0222, Kaladp0047s0154, Kaladp0042s0380, Kaladp0011s0107, Kaladp0088s0019, Kaladp0089s0049, Kaladp0081s0049, Kaladp0372s0001, Kaladp0607s0005, Kaladp0674s0015, Kaladp0045s0170, Kaladp0038s0036, Kaladp0662s0002, Kaladp0044s0044
